A KEGG organism pathway
Organism: Marinobacterium rhizophilum (Prokaryotes > Bacteria > other Gammaproteobacteria > Marinobacterium)
Genes are placed on KEGG's reference pathway by orthology. The organism may not use every step.
Only part of this genome's gene assignments is listed here.

[Reaction sequence 1 (genes listed for only part of it)]
Step 1: Betaine => N,N-Dimethylglycine. Reaction R13016.
Step 2: N,N-Dimethylglycine => Sarcosine. N,N-Dimethylglycine + 2 Oxidized ferredoxin + H2O <=> Sarcosine + Formaldehyde + 2 Reduced ferredoxin + 2 H+ (R13028, EC 1.5.7.3). Catalysed by N,N-dimethylglycine/sarcosine dehydrogenase: dgcA (KDW95_12985).
Step 3: Sarcosine => Glycine. Sarcosine + H2O + Oxygen <=> Glycine + Formaldehyde + Hydrogen peroxide (R00610, EC 1.5.3.1). Catalysed by sarcosine oxidase, subunit alpha: KDW95_13225; sarcosine oxidase, subunit gamma: soxG (KDW95_13220). Alternatively: Sarcosine + Tetrahydrofolate + Oxygen <=> Glycine + 5,10-Methylenetetrahydrofolate + Hydrogen peroxide (R12967, EC 1.5.3.24). Catalysed by sarcosine oxidase, subunit alpha: KDW95_13225; sarcosine oxidase, subunit gamma: soxG. Alternatively: Sarcosine + 2 Oxidized ferredoxin + H2O <=> Glycine + Formaldehyde + 2 Reduced ferredoxin + 2 H+ (R13029, EC 1.5.7.3). Catalysed by N,N-dimethylglycine/sarcosine dehydrogenase: dgcA.
Step 4: Glycine <=> L-Serine. 5,10-Methylenetetrahydrofolate + Glycine + H2O <=> Tetrahydrofolate + L-Serine (R00945, EC 2.1.2.1). Catalysed by glycine hydroxymethyltransferase: KDW95_02790, KDW95_13125, KDW95_13240, KDW95_14285, KDW95_16170.
Step 5: L-Serine => Pyruvate. L-Serine <=> Pyruvate + Ammonia (R00220, EC 4.3.1.17, 4.3.1.19). Catalysed by L-serine dehydratase: KDW95_02785, KDW95_13010, KDW95_13120, KDW95_16165; threonine dehydratase: ilvA (KDW95_17080); L-serine/L-threonine ammonia-lyase: KDW95_16955.

[Reaction sequence 2 (genes listed for only part of it)]
Step 1: L-Aspartate => 4-Phospho-L-aspartate. ATP + L-Aspartate <=> ADP + 4-Phospho-L-aspartate (R00480, EC 2.7.2.4). Catalysed by aspartate kinase: KDW95_12890, KDW95_15045.
Step 2: 4-Phospho-L-aspartate => L-Aspartate 4-semialdehyde. L-Aspartate 4-semialdehyde + Orthophosphate + NADP+ <=> 4-Phospho-L-aspartate + NADPH + H+ (R02291, EC 1.2.1.11). Catalysed by aspartate-semialdehyde dehydrogenase: KDW95_06320, asd (KDW95_06325).
Step 3: L-Aspartate 4-semialdehyde => L-2,4-Diaminobutanoate. L-Glutamate + L-Aspartate 4-semialdehyde <=> 2-Oxoglutarate + L-2,4-Diaminobutanoate (R06977, EC 2.6.1.76). Catalysed by diaminobutyrate-2-oxoglutarate transaminase: ectB (KDW95_15060).
Step 4: L-2,4-Diaminobutanoate => N(gamma)-Acetyldiaminobutyrate. L-2,4-Diaminobutanoate + Acetyl-CoA <=> N(gamma)-Acetyldiaminobutyrate + CoA (R06978, EC 2.3.1.178). Catalysed by L-2,4-diaminobutyric acid acetyltransferase: ectA (KDW95_15065).
Step 5: N(gamma)-Acetyldiaminobutyrate => Ectoine. Reaction R06979.

[Reaction sequence 3]
Step 1: 3-Phospho-D-glycerate <=> 3-Phosphonooxypyruvate. 3-Phospho-D-glycerate + NAD+ <=> 3-Phosphonooxypyruvate + NADH + H+ (R01513, EC 1.1.1.95). Catalysed by D-3-phosphoglycerate dehydrogenase / 2-oxoglutarate reductase: KDW95_06060, serA (KDW95_14480).
Step 2: 3-Phosphonooxypyruvate <=> O-Phospho-L-serine. O-Phospho-L-serine + 2-Oxoglutarate <=> 3-Phosphonooxypyruvate + L-Glutamate (R04173, EC 2.6.1.52). Catalysed by phosphoserine aminotransferase: serC (KDW95_11120).
Step 3: O-Phospho-L-serine => L-Serine. O-Phospho-L-serine + H2O <=> L-Serine + Orthophosphate (R00582, EC 3.1.3.3). Catalysed by phosphoserine phosphatase: serB (KDW95_19775); phosphoserine / homoserine phosphotransferase: thrH (KDW95_07825).

[Reaction sequence 4]
Step 1: Glycine + Lipoylprotein <=> [Protein]-S8-aminomethyldihydrolipoyllysine + CO2 (R03425, EC 1.4.4.2). Catalysed by glycine cleavage system P protein (glycine dehydrogenase): gcvP (KDW95_02800), gcvP (KDW95_16185).
Step 2: [Protein]-S8-aminomethyldihydrolipoyllysine + Tetrahydrofolate <=> Dihydrolipoylprotein + 5,10-Methylenetetrahydrofolate + Ammonia (R04125, EC 2.1.2.10). Catalysed by glycine cleavage system T protein (aminomethyltransferase): gcvT (KDW95_02770).
Step 3: Dihydrolipoylprotein => Lipoylprotein. Dihydrolipoylprotein + NAD+ <=> Lipoylprotein + NADH + H+ (R03815, EC 1.8.1.4). Catalysed by dihydrolipoyl dehydrogenase: lpdA (KDW95_08980).
Step 4: From the substrate of step 2: Glycine + Tetrahydrofolate => Ammonia + 5,10-Methylenetetrahydrofolate. Glycine + Tetrahydrofolate + NAD+ <=> 5,10-Methylenetetrahydrofolate + Ammonia + CO2 + NADH + H+ (R01221, EC 1.4.1.27). Catalysed by glycine cleavage system P protein (glycine dehydrogenase): gcvP; dihydrolipoyl dehydrogenase: lpdA; glycine cleavage system T protein (aminomethyltransferase): gcvT; glycine cleavage system H protein: gcvH (KDW95_02795), gcvH (KDW95_16180), gcvH (KDW95_17255).

[Reaction sequence 5 (genes listed for only part of it)]
Step 1: L-Aspartate => 4-Phospho-L-aspartate. Reaction R00480 (KDW95_12890, KDW95_15045), as in step 1 of reaction sequence 2.
Step 2: 4-Phospho-L-aspartate => L-Aspartate 4-semialdehyde. Reaction R02291 (KDW95_06320, asd), as in step 2 of reaction sequence 2.
Step 3: L-Aspartate 4-semialdehyde <=> L-Homoserine. L-Homoserine + NAD+ <=> L-Aspartate 4-semialdehyde + NADH + H+ (R01773, EC 1.1.1.3). Catalysed by homoserine dehydrogenase: KDW95_13795. Alternatively: L-Homoserine + NADP+ <=> L-Aspartate 4-semialdehyde + NADPH + H+ (R01775, EC 1.1.1.3). Catalysed by homoserine dehydrogenase: KDW95_13795.
Step 4: L-Homoserine => O-Phospho-L-homoserine. ATP + L-Homoserine <=> ADP + O-Phospho-L-homoserine (R01771, EC 2.7.1.39). Catalysed by phosphoserine / homoserine phosphotransferase: thrH.
Step 5: O-Phospho-L-homoserine => L-Threonine. Reaction R01466.

[Further reactions]
Choline => Betaine aldehyde. Choline + Acceptor <=> Betaine aldehyde + Reduced acceptor (R01025, EC 1.1.99.1). Catalysed by choline dehydrogenase: betA (KDW95_05735), betA (KDW95_17570).
Ectoine => 5-Hydroxyectoine. Ectoine + 2-Oxoglutarate + Oxygen <=> 5-Hydroxyectoine + Succinate + CO2 (R08050, EC 1.14.11.55). Catalysed by ectoine hydroxylase: thpD (KDW95_15050).
Glycine <=> Glyoxylate. Glycine + 2-Oxoglutarate <=> Glyoxylate + L-Glutamate (R00372, EC 2.6.1.44). Catalysed by alanine-glyoxylate transaminase / serine-glyoxylate transaminase / serine-pyruvate transaminase: KDW95_21210.
Creatine => Sarcosine. Creatine + H2O <=> Sarcosine + Urea (R01566, EC 3.5.3.3). Catalysed by creatinase: KDW95_00025, KDW95_02920.
L-Threonine => 2-Oxobutanoate. L-Threonine <=> 2-Oxobutanoate + Ammonia (R00996, EC 4.3.1.19). Catalysed by threonine dehydratase: ilvA; L-serine/L-threonine ammonia-lyase: KDW95_16955.
L-Threonine => L-2-Amino-3-oxobutanoic acid. L-Threonine + NAD+ <=> L-2-Amino-3-oxobutanoic acid + NADH + H+ (R01465, EC 1.1.1.103). Catalysed by threonine 3-dehydrogenase: tdh (KDW95_10595).
L-Serine <=> Hydroxypyruvate. L-Serine + Pyruvate <=> Hydroxypyruvate + L-Alanine (R00585, EC 2.6.1.51). Catalysed by alanine-glyoxylate transaminase / serine-glyoxylate transaminase / serine-pyruvate transaminase: KDW95_21210.
L-Serine <=> Glycine. L-Serine + Glyoxylate <=> Hydroxypyruvate + Glycine (R00588, EC 2.6.1.45). Catalysed by alanine-glyoxylate transaminase / serine-glyoxylate transaminase / serine-pyruvate transaminase: KDW95_21210.
D-Serine <=> Pyruvate. D-Serine <=> Pyruvate + Ammonia (R00221, EC 4.3.1.18). Catalysed by D-serine dehydratase: KDW95_02705.
L-Serine => Phosphatidylserine. CDP-diacylglycerol + L-Serine <=> CMP + Phosphatidylserine (R01800, EC 2.7.8.8). Catalysed by CDP-diacylglycerol---serine O-phosphatidyltransferase: pssA (KDW95_17880).
L-Serine => L-Tryptophan. L-Serine + Indoleglycerol phosphate <=> L-Tryptophan + D-Glyceraldehyde 3-phosphate + H2O (R02722, EC 4.2.1.20). Catalysed by tryptophan synthase alpha chain: trpA (KDW95_00200), trpA (KDW95_06295); tryptophan synthase beta chain: trpB (KDW95_00205), trpB (KDW95_06300).
D-Glycerate <=> Hydroxypyruvate. D-Glycerate + NAD+ <=> Hydroxypyruvate + NADH + H+ (R01388, EC 1.1.1.29, 1.1.1.81). Catalysed by glycerate dehydrogenase: KDW95_08645, KDW95_20900, KDW95_22665; glyoxylate/hydroxypyruvate reductase: KDW95_09720.
D-Glycerate <=> Hydroxypyruvate. D-Glycerate + NADP+ <=> Hydroxypyruvate + NADPH + H+ (R01392, EC 1.1.1.79, 1.1.1.81). Catalysed by glyoxylate/hydroxypyruvate reductase: KDW95_09720.
D-Glycerate => 3-Phospho-D-glycerate. ATP + D-Glycerate <=> ADP + 3-Phospho-D-glycerate (R01514, EC 2.7.1.31). Catalysed by D-glycerate 3-kinase: KDW95_20465.
D-Glycerate => 2-Phospho-D-glycerate. D-Glycerate + ATP <=> 2-Phospho-D-glycerate + ADP (R08572, EC 2.7.1.165). Catalysed by glycerate 2-kinase: KDW95_23230.
2-Phospho-D-glycerate <=> 3-Phospho-D-glycerate (R01518, EC 5.4.2.12). Catalysed by 2,3-bisphosphoglycerate-independent phosphoglycerate mutase: gpmI (KDW95_18585).

Name of this pathway: Glycine, serine and threonine metabolism - Marinobacterium rhizophilum
KEGG pathway mrz00260
Class: Metabolism > Amino acid metabolism

[Modules complete in this genome]
Serine biosynthesis, glycerate-3P => serine (M00020)
Ectoine biosynthesis, aspartate => ectoine (M00033)
Glycine cleavage system (M00621)
Betaine degradation, bacteria, betaine => pyruvate (M00975)
